EMBL GEMs Thaumasiovibrio subtropicus C4V358: Glycerolipid metabolism
Organism: Thaumasiovibrio subtropicus C4V358
3 reactions and 5 genes.
The model file names no subsystems; reactions are grouped by the subsystem or pathway that their identifiers have in BiGG, VMH, KEGG or MetaCyc, so a group may be only a fragment of its pathway.

- D-Glyceraldehyde + H+ + NADPH -> Glycerol + NADP+ in the cytosol. Alcohol dehydrogenase  glycerol  NADP (EC 1.1.1.72), encoded by WP_087024754.1 or WP_087026282.1.
- ATP + Dihydroxyacetone -> ADP + Dihydroxyacetone phosphate + H+ in the cytosol. Dihydroxyacetone kinase (EC 2.7.1.29), encoded by WP_087017631.1 or WP_087025282.1.
- D-Glyceraldehyde + H2O + NAD+ -> (R)-Glycerate + 2 H+ + NADH in the cytosol. D-Glyceraldehyde dehydrogenase (EC 1.2.1.3), encoded by WP_087016016.1.